AGORA2 Kluyvera cryocrescens NBRC 102467: genome-scale metabolic model of Kluyvera cryocrescens NBRC 102467 (version 2.01)
AGORA2 reconstructs the metabolism of human-associated microbes: drafts from KBase/ModelSEED refined with the DEMETER pipeline (Heinken et al. 2023, PMID 36658342).

The model has 1748 reactions, 1478 metabolites and 859 genes. Metabolites by compartment: cytoplasm 1132, extracellular 173, periplasm 173.
Reactions are grouped by the subsystem they have in other AGORA2 strains.

Subsystems (reactions, genes):
- Transport, periplasmatic: 380, 0
- Glycerophospholipid metabolism: 190, 25
- Exchange/demand reaction: 184, 101
- Fatty acid synthesis: 119, 12
- Nucleotide interconversion: 67, 41
- Cell wall biosynthesis: 43, 22
- Glycolysis/gluconeogenesis: 34, 46
- Arginine and proline metabolism: 31, 32
- Lipopolysaccharide biosynthesis: 30, 21
- Pentose phosphate pathway: 26, 23
- Valine, leucine, and isoleucine metabolism: 25, 22
- Phenylalanine metabolism: 25, 31
- Pyruvate metabolism: 25, 42
- Vitamin B12 metabolism: 25, 15
- Respiration: 24, 12
- Pyrimidine synthesis: 23, 20
- Ubiquinone and other terpenoid-quinone biosynthesis: 22, 17
- Citric acid cycle: 22, 26
- Methionine and cysteine metabolism: 21, 20
- Folate metabolism: 21, 16
- Glycine, serine, alanine, and threonine metabolism: 20, 23
- Peptide metabolism: 18, 7
- Starch and sucrose metabolism: 18, 16
- NAD metabolism: 18, 17
- Fructose and mannose metabolism: 17, 18
- Terpenoid backbone biosynthesis: 15, 9
- Tyrosine metabolism: 14, 18
- Vitamin B6 metabolism: 13, 11
- Aminosugar metabolism: 13, 15
- Purine synthesis: 13, 13
- Vitamin B2 metabolism: 13, 13
- Pentose and glucuronate interconversions: 12, 13
- Histidine metabolism: 12, 12
- CoA synthesis: 11, 10
- Purine catabolism: 10, 12
- Tryptophan metabolism: 10, 9
- Pyrimidine catabolism: 10, 7
- Glutamate metabolism: 9, 10
- Thiamine metabolism: 9, 9
- Alanine and aspartate metabolism: 9, 13
- Heme synthesis: 9, 8
- Benzoate degradation: 8, 12
- Glutathione metabolism: 8, 13
- Fatty acid oxidation: 8, 7
- Lysine metabolism: 8, 7
- Glyoxylate and dicarboxylate metabolism: 8, 16
- Urea cycle: 7, 7
- Biotin metabolism: 7, 8
- Galactose metabolism: 7, 9
- Sulfur metabolism: 7, 11
- Ascorbate and aldarate metabolism: 5, 3
- Propanoate metabolism: 5, 10
- Others: 5, 7
- Unassigned: 5, 4
- Beta-alanine metabolism: 4, 5
- Nucleotide salvage pathway: 4, 5
- Cholesterol metabolism: 4, 3
- Plant polysaccharide degradation: 4, 1
- Butanoate metabolism: 3, 5
- Tetrahydrobiopterin metabolism: 3, 2
- Inositol phosphate metabolism: 3, 1
- ROS detoxification: 3, 4
- Aminobenzoate degradation: 2, 2
- Biosynthesis of siderophore group nonribosomal peptides: 2, 2
- Nucleotide sugar metabolism: 2, 4
- tRNA Charging: 2, 2
- Drug metabolism: 2, 0
- Nitrogen metabolism: 2, 1
- Carbon fixation pathways in prokaryotes: 1, 2
- Phosphonate and phosphinate metabolism: 1, 1
- Transport, extracellular: 1, 0
- Miscellaneous: 1, 2
- Squalene and cholesterol synthesis: 1, 1
- Aminophosphonate metabolism: 1, 1
- Oxidative phosphorylation: 1, 2
- Lipoate metabolism: 1, 2
- Selenoamino acid metabolism: 1, 1
- Reactions with no subsystem: 1, 0